EMBL GEMs Mycobacterium parmense DSM 44553: Pentose phosphate pathway
Organism: Mycobacterium parmense DSM 44553
10 reactions and 12 genes.
The model file names no subsystems; reactions are grouped by the subsystem or pathway that their identifiers have in BiGG, VMH, KEGG or MetaCyc, so a group may be only a fragment of its pathway.

1. Sedoheptulose 1,7-bisphosphate D-glyceraldehyde-3-phosphate-lyase, EC 4.1.2.13
   Sedoheptulose 1,7-bisphosphate ⇌ Dihydroxyacetone phosphate + D-Erythrose 4-phosphate  (cytosol)
   Genes: WP_085268661.1

2. Transaldolase, EC 2.2.1.2
   Glyceraldehyde 3-phosphate + Sedoheptulose 7-phosphate ⇌ D-Erythrose 4-phosphate + D-Fructose 6-phosphate  (cytosol)
   Genes: WP_085269642.1

3. Transketolase, EC 2.2.1.1
   D-Erythrose 4-phosphate + D-Xylulose 5-phosphate ⇌ D-Fructose 6-phosphate + Glyceraldehyde 3-phosphate  (cytosol)
   Genes: WP_085269641.1

4. Transketolase, EC 2.2.1.1
   Alpha-D-Ribose 5-phosphate + D-Xylulose 5-phosphate ⇌ Glyceraldehyde 3-phosphate + Sedoheptulose 7-phosphate  (cytosol)
   Genes: WP_085269641.1

5. Beta-D-Glucose-6-phosphate NADP+ 1-oxoreductase, EC 1.1.1.49
   NADP+ + Beta D glucose 6 phosphate → 6-phospho-D-glucono-1,5-lactone + H+ + NADPH  (cytosol)
   Genes: WP_085271101.1

6. Glucose 6-phosphate dehydrogenase, EC 1.1.1.49
   D-Glucose 6-phosphate + NADP+ ⇌ 6-phospho-D-glucono-1,5-lactone + H+ + NADPH  (cytosol)
   Genes: WP_085268768.1 or WP_085269371.1 or WP_085269643.1 or WP_085271101.1

7. 6-phosphogluconolactonase, EC 3.1.1.31
   6-phospho-D-glucono-1,5-lactone + H2O → 6-Phospho-D-gluconate + H+  (cytosol)
   Genes: WP_085269645.1

8. Phosphogluconate dehydrogenase, EC 1.1.1.44
   6-Phospho-D-gluconate + NADP+ → CO2 + NADPH + D-Ribulose 5-phosphate  (cytosol)
   Genes: WP_085267490.1 or WP_085269370.1

9. Ribulose 5-phosphate 3-epimerase, EC 5.1.3.1
   D-Ribulose 5-phosphate ⇌ D-Xylulose 5-phosphate  (cytosol)
   Genes: WP_085269673.1

10. Ribose-5-phosphate isomerase, EC 5.3.1.6
   Alpha-D-Ribose 5-phosphate ⇌ D-Ribulose 5-phosphate  (cytosol)
   Genes: WP_085267458.1

Genes: WP_085268661.1, WP_085271101.1, WP_085268768.1, WP_085269371.1, WP_085269643.1, WP_085267490.1, WP_085269370.1, WP_085269645.1, WP_085269673.1, WP_085267458.1, WP_085269642.1, WP_085269641.1